Lysine degradation - Carya illinoinensis (pecan)
KEGG pathway cill00310
Organism: Carya illinoinensis (pecan) (Eukaryotes > Plants > Eudicots > Walnut family)
The steps and any description are KEGG's general ones. This genome's genes are matched to them by orthology.
Class: Metabolism > Amino acid metabolism

Reactions:
- Crotonoyl-CoA => (S)-3-Hydroxybutanoyl-CoA. (S)-3-Hydroxybutanoyl-CoA <=> Crotonoyl-CoA + H2O (R03026, EC 4.2.1.17). Catalysed by enoyl-CoA hydratase: 122317903.
- Acetoacetyl-CoA => Acetyl-CoA. 2 Acetyl-CoA <=> CoA + Acetoacetyl-CoA (R00238, EC 2.3.1.9). Catalysed by acetyl-CoA C-acetyltransferase: 122279220, 122305503.
- L-Lysine => N6-(L-1,3-Dicarboxypropyl)-L-lysine. N6-(L-1,3-Dicarboxypropyl)-L-lysine + NADP+ + H2O <=> L-Lysine + 2-Oxoglutarate + NADPH + H+ (R00716, EC 1.5.1.8). Catalysed by alpha-aminoadipic semialdehyde synthase: 122304213.
- N6-(L-1,3-Dicarboxypropyl)-L-lysine <=> L-2-Aminoadipate 6-semialdehyde. N6-(L-1,3-Dicarboxypropyl)-L-lysine + NAD+ + H2O <=> L-Glutamate + L-2-Aminoadipate 6-semialdehyde + NADH + H+ (R02313, EC 1.5.1.9). Catalysed by alpha-aminoadipic semialdehyde synthase: 122304213.
- L-2-Aminoadipate 6-semialdehyde => L-2-Aminoadipate. L-2-Aminoadipate 6-semialdehyde + NAD+ + H2O <=> L-2-Aminoadipate + NADH + H+ (R03102, EC 1.2.1.31). Catalysed by aldehyde dehydrogenase family 7 member A1: 122304268.
- L-2-Aminoadipate 6-semialdehyde => L-2-Aminoadipate. L-2-Aminoadipate 6-semialdehyde + NADP+ + H2O <=> L-2-Aminoadipate + NADPH + H+ (R03103, EC 1.2.1.31). Catalysed by aldehyde dehydrogenase family 7 member A1: 122304268.
- [Dihydrolipoyllysine-residue succinyltransferase] S-glutaryldihydrolipoyllysine => Glutaryl-CoA. Glutaryl-CoA + Enzyme N6-(dihydrolipoyl)lysine <=> CoA + [Dihydrolipoyllysine-residue succinyltransferase] S-glutaryldihydrolipoyllysine (R02571, EC 2.3.1.61). Catalysed by 2-oxoglutarate dehydrogenase E2 component (dihydrolipoamide succinyltransferase): 122282869, 122303796, 122276010.
- Enzyme N6-(dihydrolipoyl)lysine => Enzyme N6-(lipoyl)lysine. Enzyme N6-(dihydrolipoyl)lysine + NAD+ <=> Enzyme N6-(lipoyl)lysine + NADH + H+ (R07618, EC 1.8.1.4). Catalysed by dihydrolipoyl dehydrogenase: 122300334, 122317458, 122318151.
- L-Pipecolate => (S)-2,3,4,5-Tetrahydropyridine-2-carboxylate. L-Pipecolate + Oxygen <=> (S)-2,3,4,5-Tetrahydropyridine-2-carboxylate + Hydrogen peroxide (R02204, EC 1.5.3.7). Catalysed by sarcosine oxidase / L-pipecolate oxidase: 122315898, 122317810.
- Protein lysine => Protein N6-methyl-L-lysine. Protein lysine + S-Adenosyl-L-methionine <=> Protein N6-methyl-L-lysine + S-Adenosyl-L-homocysteine (R03875, EC 2.1.1.354, 2.1.1.355, 2.1.1.356, 2.1.1.357, 2.1.1.368, 2.1.1.369, 2.1.1.60). Catalysed by [histone H3]-lysine9 N-trimethyltransferase EHMT: 122289566, 122300624, 122307316; [histone H3]-lysine4/36 N-trimethyltransferase SMYD: 122313582; [histone H3]-lysine27 N-trimethyltransferase EZH2: 122318333, 122315722; [histone H3]-lysine36 N-dimethyltransferase SETMAR: 122313485; calmodulin-lysine N-methyltransferase: 122317326; [histone H3]-lysine4 N-trimethyltransferase ATXR3: 122303853, 122307359; [histone H3]-lysine9 N-dimethyltransferase: 122291650, 122294261; [histone H3]-lysine27 N-methyltransferase: 122303461, 122309280.
- Protein N6-methyl-L-lysine => Protein N6,N6-dimethyl-L-lysine. S-Adenosyl-L-methionine + Protein N6-methyl-L-lysine <=> S-Adenosyl-L-homocysteine + Protein N6,N6-dimethyl-L-lysine (R04866, EC 2.1.1.354, 2.1.1.355, 2.1.1.356, 2.1.1.357, 2.1.1.368, 2.1.1.60). Catalysed by [histone H3]-lysine9 N-trimethyltransferase EHMT: 122289566, 122300624, 122307316; [histone H3]-lysine4/36 N-trimethyltransferase SMYD: 122313582; [histone H3]-lysine27 N-trimethyltransferase EZH2: 122318333, 122315722; [histone H3]-lysine36 N-dimethyltransferase SETMAR: 122313485; calmodulin-lysine N-methyltransferase: 122317326; [histone H3]-lysine4 N-trimethyltransferase ATXR3: 122303853, 122307359; [histone H3]-lysine9 N-dimethyltransferase: 122291650, 122294261.
- Protein N6,N6-dimethyl-L-lysine => Protein N6,N6,N6-trimethyl-L-lysine. S-Adenosyl-L-methionine + Protein N6,N6-dimethyl-L-lysine <=> S-Adenosyl-L-homocysteine + Protein N6,N6,N6-trimethyl-L-lysine (R04867, EC 2.1.1.354, 2.1.1.355, 2.1.1.356, 2.1.1.60). Catalysed by [histone H3]-lysine9 N-trimethyltransferase EHMT: 122289566, 122300624, 122307316; [histone H3]-lysine4/36 N-trimethyltransferase SMYD: 122313582; [histone H3]-lysine27 N-trimethyltransferase EZH2: 122318333, 122315722; calmodulin-lysine N-methyltransferase: 122317326; [histone H3]-lysine4 N-trimethyltransferase ATXR3: 122303853, 122307359.
- 4-Trimethylammoniobutanal => 4-Trimethylammoniobutanoate. 4-Trimethylammoniobutanal + NAD+ + H2O <=> 4-Trimethylammoniobutanoate + NADH + H+ (R03283, EC 1.2.1.3). Catalysed by aldehyde dehydrogenase (NAD+): 122295191, 122296368, 122310789, 122313868, 122281466, 122303336, 122306131, 122291245, 122307285, 122274256; aldehyde dehydrogenase family 7 member A1: 122304268.
